Thiamine diphosphate biosynthesis in Cryptococcus amylolentus CBS 6039

Class: Cofactor biosynthesis. Proteins placed by automatic annotation (unreviewed entries).

Sub-pathway: thiamine diphosphate from thiamine
Step 1 of 1: thiamine diphosphokinase (EC 2.7.6.2). Genes: L202_07960 (A0A1E3HAT3)
  thiamine + ATP = thiamine diphosphate + AMP + H(+) [RHEA:11576]

Sub-pathway: thiamine phosphate from 4-amino-2-methyl-5-diphosphomethylpyrimidine and 4-methyl-5-(2-phosphoethyl)-thiazole
Step 1 of 1: thiamine phosphate synthase (EC 2.5.1.3); hydroxyethylthiazole kinase (EC 2.7.1.50). Genes: L202_07798 (A0A1E3HAR4)
  4-methyl-5-(2-phosphooxyethyl)-thiazole + 4-amino-2-methyl-5-(diphosphooxymethyl)pyrimidine + H(+) = thiamine phosphate + diphosphate [RHEA:22328]
  2-(2-carboxy-4-methylthiazol-5-yl)ethyl phosphate + 4-amino-2-methyl-5-(diphosphooxymethyl)pyrimidine + 2 H(+) = thiamine phosphate + CO2 + diphosphate [RHEA:47848]
  2-[(2R,5Z)-2-carboxy-4-methylthiazol-5(2H)-ylidene]ethyl phosphate + 4-amino-2-methyl-5-(diphosphooxymethyl)pyrimidine + 2 H(+) = thiamine phosphate + CO2 + diphosphate [RHEA:47844]
  5-(2-hydroxyethyl)-4-methylthiazole + ATP = 4-methyl-5-(2-phosphooxyethyl)-thiazole + ADP + H(+) [RHEA:24212]
